# RNA biosynthesis > transcriptional regulation > C2C2 transcription factor superfamily > GATA trancription factor families > transcription factor (C-GATA)

Organism: Carpinus fangiana
Source: MapMan bin assignment (PLAZA 5.0)

Genes assigned to this bin (2):
- Cfa004846
- Cfa013810

Identifier: 15.5.1.3.2
Parent bin: RNA biosynthesis > transcriptional regulation > C2C2 transcription factor superfamily > GATA trancription factor families
